# Protein homeostasis > ubiquitin-proteasome system > 26S proteasome > 20S core particle > beta-type components > component beta type-1

Organism: Utricularia gibba
Source: MapMan bin assignment (PLAZA 5.0)

Genes assigned to this bin (1):
- unitig_578.g16397

Identifier: 19.2.5.1.2.1
Parent bin: Protein homeostasis > ubiquitin-proteasome system > 26S proteasome > 20S core particle > beta-type components
